phosphatidylcholine biosynthesis II

Organism: Malus domestica
Source: MdomesticaCyc enzyme list, placed on PMN pathways by enzyme name (computationally predicted pathway/genome database)

Reactions in order:
1. S-adenosyl-L-methionine + O-phosphoethanolamine => H+ + S-adenosyl-L-homocysteine + N-methylethanolamine phosphate (EC 2.1.1.103; 2.1.1.103-RXN)
   enzyme: phosphoethanolamine N-methyltransferase, encoded by MD05G1195000, MD06G1226700, MD09G1021500, MD10G1181600, MD10G1182100, MD14G1236000, MD17G1021500
2. S-adenosyl-L-methionine + N-methylethanolamine phosphate => H+ + N-dimethylethanolamine phosphate + S-adenosyl-L-homocysteine (EC 2.1.1.103; RXN-5642)
   no enzyme is linked to this step in the database
3. S-adenosyl-L-methionine + N-dimethylethanolamine phosphate => H+ + phosphocholine + S-adenosyl-L-homocysteine (EC 2.1.1.103; RXN-5643)
   no enzyme is linked to this step in the database
4. H+ + phosphocholine + CTP => CDP-choline + diphosphate (EC 2.7.7.15; 2.7.7.15-RXN)
   enzyme: CTP:phosphocholine cytidylyltransferase, encoded by MD05G1247800, MD09G1140000, MD10G1228600, MD17G1129400
5. a 1,2-diacyl-sn-glycerol + CDP-choline => a phosphatidylcholine + CMP + H+ (EC 2.7.8.2; RXN-5781)
   enzyme: diacylglycerol cholinephosphotransferase, encoded by MD12G1007000, MD16G1057500, MD17G1115200, MD17G1212200

Genes (15): MD05G1195000, MD06G1226700, MD09G1021500, MD10G1181600, MD10G1182100, MD14G1236000, MD17G1021500, MD05G1247800, MD09G1140000, MD10G1228600, MD17G1129400, MD12G1007000, MD16G1057500, MD17G1115200, MD17G1212200

Identifier: PWY4FS-2
Pathway class: Phosphatidylcholine Biosynthesis
Evidence in the reference record: experimental
References: PMID 11115895, 16666464, 16666397, 7998981

Summary (from the reference record of this pathway):
Phosphatidylcholine is one of the major constituents of membrane phospholipids (see superpathway of phospholipid biosynthesis II (plants)). The phosphatidylcholine biosynthetic pathways vary among different organisms. There are at least four alternative routes have been reported in plants. Two additional routes were reported in animals[PMID 438165] and bacteria[PMID 10858449]. 1) The Kennedy pathway (phosphatidylcholine biosynthesis I) depends on choline kinase and on the availability of choline. 2) The second pathway (depicted here) depends on three consecutive N-methylation steps that are carried out on phospho-bases, phosphoethanolamine, phospho-N-methylethanolamine, and phospho-N-dimethylethanolamine. 3) The third pathway (phosphatidylcholine biosynthesis III) depends on an initial N-methylation with phospho-base phosphoethanolamine, and followed by two downstream N-methylations on phosphatidyl-bases, phosphatidyl-N-methylethanolamine and phosphatidyl-N-dimethylethanolamine. In plants, phosphatidyl-N-methylethanolamine is believed to be derived from CDP-methylethanolamine, whereas in animals, it is a direct methylation product from phosphatidylethanolamine[PMID 438165]. 4) The forth pathway (phosphatidylcholine biosynthesis IV) depends on two N-methylations with phospho-base phosphoethanolamine and phospho-N-methylethanolamine, followed by a downstream N-methylation on phosphatidyl-base phosphatidyl-N-dimethylethanolamine. Radio tracer experiments with crude cell extracts suggested such a pathway in Lemna and carrot[PMID 16666464], but not in soybean. An Arabidopsis gene (AtNMT1) was isolated through functional complementation of a yeast mutant deficient in phosphatidylcholine. Assay of the AtNMT1 recombinant enzyme indicated that it catalyzes three sequential methylations of phosphoethanolamine to form phosphocholine[PMID 11115895].
